# Cell wall organisation > sporopollenin > biosynthesis > tetraketide alpha-pyrone reductase (TKPR)

Organism: Davidia involucrata
Source: MapMan bin assignment (PLAZA 5.0)

Genes assigned to this bin (2):
- Dinv31641
- Dinv41870

Identifier: 21.8.1.6
Parent bin: Cell wall organisation > sporopollenin > biosynthesis
